MapMan bin: Protein biosynthesis > aminoacyl-tRNA synthetase activities > leucine-tRNA ligase
Species: Trifolium pratense
Database: MapMan bin assignment (PLAZA 5.0)
Identifier: 17.2.12
Parent bin: Protein biosynthesis > aminoacyl-tRNA synthetase activities

Genes assigned to this bin (2):
- TPR.G36994
- TPR.G30745
